Organism: Proteus columbae. Proteins placed by automatic annotation (unreviewed entries).

Member: crotonobetainyl-CoA hydratase (EC 4.2.1.149). Genes: caiD (F1325_16720, A0A6I7DGJ6)
  (R)-carnitinyl-CoA = crotonobetainyl-CoA + H2O [RHEA:28338]
Member: L-carnitine CoA-transferase (EC 2.8.3.21). Genes: caiB (F1325_16710, A0A6I7D865)
  4-(trimethylamino)butanoyl-CoA + (R)-carnitine = (R)-carnitinyl-CoA + 4-(trimethylamino)butanoate [RHEA:28418]
  crotonobetainyl-CoA + (R)-carnitine = crotonobetaine + (R)-carnitinyl-CoA [RHEA:28526]
Member: crotonobetainyl-CoA reductase (EC 1.3.8.13). Genes: caiA (F1325_16705, A0A6I7DB17)
  4-(trimethylamino)butanoyl-CoA + oxidized [electron-transfer flavoprotein] + H(+) = crotonobetainyl-CoA + reduced [electron-transfer flavoprotein] [RHEA:51584]
Member: carnitine--CoA ligase (EC 6.2.1.48). Genes: caiC (F1325_16715, A0A6I7DF18)
  4-(trimethylamino)butanoate + ATP + CoA = 4-(trimethylamino)butanoyl-CoA + AMP + diphosphate [RHEA:55960]
  (R)-carnitine + ATP + CoA = (R)-carnitinyl-CoA + AMP + diphosphate [RHEA:28514]
  crotonobetaine + ATP + CoA = crotonobetainyl-CoA + AMP + diphosphate [RHEA:30079]
Other members. Genes: fixA (F1325_16695, A0A6I7DCU3), fixB (F1325_16690, A0A6I7DDK7), caiE (F1325_16725, A0A6I7DGH1)

Pathway: carnitine metabolism (amine and polyamine metabolism) in Proteus columbae.
